Isomerases: intramolecular transferases (EC 5.4) in the metabolic network bigg_iYL1228 of Klebsiella pneumoniae subsp. pneumoniae (strain ATCC 700721 / MGH 78578)

- isochorismate synthase (ICHORS_copy1/ICHORS_copy2): chorismate <=> isochorismate [cytoplasm]. Genes: KPN_00611 or KPN_02663. EC 5.4.4.2
- Phosphoglycerate mutase (PGM): (2R)-2-phosphoglycerate <=> (2R)-3-phosphoglycerate [cytoplasm]. Genes: KPN_03956 or KPN78578_07430 or KPN78578_47690. EC 5.4.2.11, 5.4.2.12
- Phosphopentomutase 2 (deoxyribose) (PPM2): 2-deoxy-alpha-D-ribose 1-phosphate <=> 2-deoxy-D-ribose 5-phosphate [cytoplasm]. Genes: KPN_04839. EC 5.4.2.7
- Precorrin-8X methylmutase (CPC8MM): Co-precorrin-8X <=> Cobyrinate [cytoplasm]. Genes: KPN_03198. EC 5.4.99.60
- Chorismate mutase (CHORM): chorismate => prephenate [cytoplasm]. Genes: KPN_02920 or KPN_02922. EC 5.4.99.5
- Phosphopentomutase (PPM): alpha-D-ribose 1-phosphate + 2 H(+) <=> alpha-D-ribofuranose 5-phosphate [cytoplasm]. Genes: KPN_04839. EC 5.4.2.7
- Phosphoglucomutase (PGMT): D-glucose 6-phosphate <=> D-glucopyranose 1-phosphate [cytoplasm]. Genes: KPN_00711 or KPN_03021. EC 5.4.2.2
- Phosphomannomutase (PMANM): alpha-D-mannose 1-phosphate <=> alpha-D-mannose 6-phosphate [cytoplasm]. EC 5.4.2.8, 5.4.2.2
- Phosphoglucosamine mutase (PGAMT): alpha-D-glucosamine 6-phosphate <=> alpha-D-glucosamine 1-phosphate [cytoplasm]. Genes: KPN78578_35550. EC 5.4.2.10
- Phosphoribosylaminoimidazole carboxylase (mutase rxn) (AIRC3): H(+) + 5-carboxyamino-1-(5-phospho-D-ribosyl)imidazole <=> 5-amino-1-(5-phospho-D-ribosyl)imidazole-4-carboxylate [cytoplasm]. Genes: KPN_00478. EC 5.4.99.18
- Glutamate-1-semialdehyde aminotransferase (G1SAT): (S)-4-amino-5-oxopentanoate <=> 5-aminolevulinate [cytoplasm]. Genes: KPN78578_01680. EC 5.4.3.8
